Methylglyoxal degradation in Roseibium suaedae

Class: Secondary metabolite metabolism. Proteins placed by automatic annotation (unreviewed entries).

Sub-pathway: (R)-lactate from methylglyoxal
Step 2 of 2: hydroxyacylglutathione hydrolase (EC 3.1.2.6). Genes: gloB (SAMN05444272_3453, A0A1M7MKY6)
  an S-(2-hydroxyacyl)glutathione + H2O = a 2-hydroxy carboxylate + glutathione + H(+) [RHEA:21864]
